# Carbon fixation in photosynthetic organisms - Microbacterium azadirachtae
KEGG pathway maza00710
Organism: Microbacterium azadirachtae (Prokaryotes > Bacteria > Actinomycetota > Microbacterium)
Derived from the reference map by orthology, which does not show that the pathway is active here.
Class: Metabolism > Energy metabolism

[CAM (Crassulacean acid metabolism), dark (module M00168, complete in this genome)]
1. Phosphoenolpyruvate + CO2 => Oxaloacetate. Orthophosphate + Oxaloacetate <=> H2O + Phosphoenolpyruvate + CO2 (R00345, EC 4.1.1.31). Catalysed by phosphoenolpyruvate carboxylase: NFX31_11695.
2. Oxaloacetate => (S)-Malate. (S)-Malate + NAD+ <=> Oxaloacetate + NADH + H+ (R00342, EC 1.1.1.37). Catalysed by malate dehydrogenase: NFX31_02015.

[Reductive pentose phosphate cycle (Calvin cycle) (module M00165, partly present)]
1. CO2 + D-Ribulose 1,5-bisphosphate => 3-Phospho-D-glycerate. Reaction R00024. No gene is listed for this step.
2. 3-Phospho-D-glycerate => 3-Phospho-D-glyceroyl phosphate. ATP + 3-Phospho-D-glycerate <=> ADP + 3-Phospho-D-glyceroyl phosphate (R01512, EC 2.7.2.3). Catalysed by phosphoglycerate kinase: NFX31_07100.
3. 3-Phospho-D-glyceroyl phosphate => D-Glyceraldehyde 3-phosphate. D-Glyceraldehyde 3-phosphate + Orthophosphate + NAD+ <=> 3-Phospho-D-glyceroyl phosphate + NADH + H+ (R01061, EC 1.2.1.12). Catalysed by glyceraldehyde 3-phosphate dehydrogenase (phosphorylating): NFX31_04860, gap (NFX31_07095).
4. D-Glyceraldehyde 3-phosphate <=> Glycerone phosphate (R01015, EC 5.3.1.1). Catalysed by triosephosphate isomerase (TIM): tpiA (NFX31_07105).
5. D-Glyceraldehyde 3-phosphate + Glycerone phosphate => D-Fructose 1,6-bisphosphate. D-Fructose 1,6-bisphosphate <=> Glycerone phosphate + D-Glyceraldehyde 3-phosphate (R01068, EC 4.1.2.13). Catalysed by fructose-bisphosphate aldolase, class II: fbaA (NFX31_05435), NFX31_00810.
6. D-Fructose 1,6-bisphosphate => D-Fructose 6-phosphate. D-Fructose 1,6-bisphosphate + H2O <=> D-Fructose 6-phosphate + Orthophosphate (R00762, EC 3.1.3.11). Catalysed by fructose-1,6-bisphosphatase II: glpX (NFX31_05440).
7. D-Fructose 6-phosphate + D-Glyceraldehyde 3-phosphate <=> D-Erythrose 4-phosphate + D-Xylulose 5-phosphate (R01067, EC 2.2.1.1). Catalysed by transketolase: tkt (NFX31_08100).
8. D-Erythrose 4-phosphate + Glycerone phosphate => Sedoheptulose 1,7-bisphosphate. Sedoheptulose 1,7-bisphosphate <=> Glycerone phosphate + D-Erythrose 4-phosphate (R01829, EC 4.1.2.13). Catalysed by fructose-bisphosphate aldolase, class II: fbaA, NFX31_00810.
9. From the product of step 7: D-Erythrose 4-phosphate + D-Fructose 6-phosphate => Sedoheptulose 7-phosphate + D-Glyceraldehyde 3-phosphate. Sedoheptulose 7-phosphate + D-Glyceraldehyde 3-phosphate <=> D-Erythrose 4-phosphate + D-Fructose 6-phosphate (R08575, EC 2.2.1.2). Catalysed by transaldolase: tal (NFX31_08095).
10. From the product of step 8: Sedoheptulose 1,7-bisphosphate => Sedoheptulose 7-phosphate. Reaction R01845. No gene is listed for this step.
11. Sedoheptulose 7-phosphate + D-Glyceraldehyde 3-phosphate <=> D-Ribose 5-phosphate + D-Xylulose 5-phosphate (R01641, EC 2.2.1.1). Catalysed by transketolase: tkt.
12. D-Ribose 5-phosphate <=> D-Ribulose 5-phosphate (R01056, EC 5.3.1.6). Catalysed by ribose 5-phosphate isomerase B: NFX31_09505.
13. From the product of step 11: D-Xylulose 5-phosphate => D-Ribulose 5-phosphate. D-Ribulose 5-phosphate <=> D-Xylulose 5-phosphate (R01529, EC 5.1.3.1). Catalysed by ribulose-phosphate 3-epimerase: rpe (NFX31_08705).
14. D-Ribulose 5-phosphate => D-Ribulose 1,5-bisphosphate. Reaction R01523. No gene is listed for this step.

[Modules complete in this genome]
- CAM (Crassulacean acid metabolism), dark (M00168)
